Fatty acid biosynthesis - Neisseria leonii
KEGG pathway nln00061
Organism: Neisseria leonii (Prokaryotes > Bacteria > Betaproteobacteria > Neisseria)
Projected from a reference pathway through KEGG orthologs, so not all of it need apply to this organism.
Only part of this genome's gene assignments is listed here.
Class: Metabolism > Lipid metabolism

Fatty acid biosynthesis, elongation (module M00083, complete in this genome)
1) Acetyl-[acyl-carrier protein] + Malonyl-[acyl-carrier protein] => Acetoacetyl-[acp]. Acetyl-[acyl-carrier protein] + Malonyl-[acyl-carrier protein] <=> Acetoacetyl-[acp] + CO2 + Acyl-carrier protein (R04355, EC 2.3.1.41). Catalysed by 3-oxoacyl-[acyl-carrier-protein] synthase I: ORY85_08185, fabB (ORY85_10290).
2) Acetoacetyl-[acp] <=> (3R)-3-Hydroxybutanoyl-[acyl-carrier protein]. (3R)-3-Hydroxybutanoyl-[acyl-carrier protein] + NADP+ <=> Acetoacetyl-[acp] + NADPH + H+ (R04533, EC 1.1.1.100). Catalysed by 3-oxoacyl-[acyl-carrier protein] reductase: fabG (ORY85_08195).
3) (3R)-3-Hydroxybutanoyl-[acyl-carrier protein] <=> But-2-enoyl-[acyl-carrier protein]. (3R)-3-Hydroxybutanoyl-[acyl-carrier protein] <=> But-2-enoyl-[acyl-carrier protein] + H2O (R04428, EC 4.2.1.59). Catalysed by 3-hydroxyacyl-[acyl-carrier protein] dehydratase / trans-2-decenoyl-[acyl-carrier protein] isomerase: fabA (ORY85_10285); 3-hydroxyacyl-[acyl-carrier-protein] dehydratase: fabZ (ORY85_09110).
4) But-2-enoyl-[acyl-carrier protein] <=> Butyryl-[acp]. Butyryl-[acp] + NAD+ <=> But-2-enoyl-[acyl-carrier protein] + NADH + H+ (R04429, EC 1.3.1.9). Catalysed by enoyl-[acyl-carrier protein] reductase I: fabI (ORY85_09245). Alternatively: Butyryl-[acp] + NADP+ <=> But-2-enoyl-[acyl-carrier protein] + NADPH + H+ (R04430, EC 1.3.1.10). Catalysed by enoyl-[acyl-carrier protein] reductase I: fabI.
5) Butyryl-[acp] + Malonyl-[acyl-carrier protein] => 3-Oxohexanoyl-[acp]. Butyryl-[acp] + Malonyl-[acyl-carrier protein] <=> 3-Oxohexanoyl-[acp] + CO2 + Acyl-carrier protein (R04952, EC 2.3.1.41). Catalysed by 3-oxoacyl-[acyl-carrier-protein] synthase I: ORY85_08185, fabB.
6) 3-Oxohexanoyl-[acp] <=> (3R)-3-Hydroxyhexanoyl-[acyl-carrier protein]. (3R)-3-Hydroxyhexanoyl-[acyl-carrier protein] + NADP+ <=> 3-Oxohexanoyl-[acp] + NADPH + H+ (R04953, EC 1.1.1.100). Catalysed by 3-oxoacyl-[acyl-carrier protein] reductase: fabG.
7) (3R)-3-Hydroxyhexanoyl-[acyl-carrier protein] <=> trans-Hex-2-enoyl-[acp]. (3R)-3-Hydroxyhexanoyl-[acyl-carrier protein] <=> trans-Hex-2-enoyl-[acp] + H2O (R04954, EC 4.2.1.59). Catalysed by 3-hydroxyacyl-[acyl-carrier protein] dehydratase / trans-2-decenoyl-[acyl-carrier protein] isomerase: fabA; 3-hydroxyacyl-[acyl-carrier-protein] dehydratase: fabZ.
8) trans-Hex-2-enoyl-[acp] <=> Hexanoyl-[acp]. Hexanoyl-[acp] + NAD+ <=> trans-Hex-2-enoyl-[acp] + NADH + H+ (R04955, EC 1.3.1.9). Catalysed by enoyl-[acyl-carrier protein] reductase I: fabI. Alternatively: Hexanoyl-[acp] + NADP+ <=> trans-Hex-2-enoyl-[acp] + NADPH + H+ (R04956, EC 1.3.1.10). Catalysed by enoyl-[acyl-carrier protein] reductase I: fabI.
9) Hexanoyl-[acp] + Malonyl-[acyl-carrier protein] => 3-Oxooctanoyl-[acp]. Hexanoyl-[acp] + Malonyl-[acyl-carrier protein] <=> 3-Oxooctanoyl-[acp] + CO2 + Acyl-carrier protein (R04957, EC 2.3.1.41). Catalysed by 3-oxoacyl-[acyl-carrier-protein] synthase I: ORY85_08185, fabB.
10) 3-Oxooctanoyl-[acp] <=> (3R)-3-Hydroxyoctanoyl-[acyl-carrier protein]. (3R)-3-Hydroxyoctanoyl-[acyl-carrier protein] + NADP+ <=> 3-Oxooctanoyl-[acp] + NADPH + H+ (R04536, EC 1.1.1.100). Catalysed by 3-oxoacyl-[acyl-carrier protein] reductase: fabG.
11) (3R)-3-Hydroxyoctanoyl-[acyl-carrier protein] <=> trans-Oct-2-enoyl-[acp]. (3R)-3-Hydroxyoctanoyl-[acyl-carrier protein] <=> trans-Oct-2-enoyl-[acp] + H2O (R04537, EC 4.2.1.59). Catalysed by 3-hydroxyacyl-[acyl-carrier protein] dehydratase / trans-2-decenoyl-[acyl-carrier protein] isomerase: fabA; 3-hydroxyacyl-[acyl-carrier-protein] dehydratase: fabZ.
12) trans-Oct-2-enoyl-[acp] <=> Octanoyl-[acp]. Octanoyl-[acp] + NAD+ <=> trans-Oct-2-enoyl-[acp] + NADH + H+ (R04958, EC 1.3.1.9). Catalysed by enoyl-[acyl-carrier protein] reductase I: fabI. Alternatively: Octanoyl-[acp] + NADP+ <=> trans-Oct-2-enoyl-[acp] + NADPH + H+ (R04959, EC 1.3.1.10). Catalysed by enoyl-[acyl-carrier protein] reductase I: fabI.
13) Octanoyl-[acp] + Malonyl-[acyl-carrier protein] => 3-Oxodecanoyl-[acp]. Octanoyl-[acp] + Malonyl-[acyl-carrier protein] <=> 3-Oxodecanoyl-[acp] + CO2 + Acyl-carrier protein (R04960, EC 2.3.1.41). Catalysed by 3-oxoacyl-[acyl-carrier-protein] synthase I: ORY85_08185, fabB.
14) 3-Oxodecanoyl-[acp] <=> (3R)-3-Hydroxydecanoyl-[acyl-carrier protein]. (3R)-3-Hydroxydecanoyl-[acyl-carrier protein] + NADP+ <=> 3-Oxodecanoyl-[acp] + NADPH (R04534, EC 1.1.1.100). Catalysed by 3-oxoacyl-[acyl-carrier protein] reductase: fabG.
15) (3R)-3-Hydroxydecanoyl-[acyl-carrier protein] <=> trans-Dec-2-enoyl-[acp]. (3R)-3-Hydroxydecanoyl-[acyl-carrier protein] <=> trans-Dec-2-enoyl-[acp] + H2O (R04535, EC 4.2.1.59). Catalysed by 3-hydroxyacyl-[acyl-carrier protein] dehydratase / trans-2-decenoyl-[acyl-carrier protein] isomerase: fabA; 3-hydroxyacyl-[acyl-carrier-protein] dehydratase: fabZ.
16) trans-Dec-2-enoyl-[acp] <=> Decanoyl-[acp]. Decanoyl-[acp] + NAD+ <=> trans-Dec-2-enoyl-[acp] + NADH + H+ (R04961, EC 1.3.1.9). Catalysed by enoyl-[acyl-carrier protein] reductase I: fabI. Alternatively: Decanoyl-[acp] + NADP+ <=> trans-Dec-2-enoyl-[acp] + NADPH + H+ (R04962, EC 1.3.1.10). Catalysed by enoyl-[acyl-carrier protein] reductase I: fabI.
17) Decanoyl-[acp] + Malonyl-[acyl-carrier protein] => 3-Oxododecanoyl-[acp]. Decanoyl-[acp] + Malonyl-[acyl-carrier protein] <=> 3-Oxododecanoyl-[acp] + CO2 + Acyl-carrier protein (R04963, EC 2.3.1.41). Catalysed by 3-oxoacyl-[acyl-carrier-protein] synthase I: ORY85_08185, fabB.
18) 3-Oxododecanoyl-[acp] <=> (3R)-3-Hydroxydodecanoyl-[acyl-carrier protein]. (3R)-3-Hydroxydodecanoyl-[acyl-carrier protein] + NADP+ <=> 3-Oxododecanoyl-[acp] + NADPH + H+ (R04964, EC 1.1.1.100). Catalysed by 3-oxoacyl-[acyl-carrier protein] reductase: fabG.
19) (3R)-3-Hydroxydodecanoyl-[acyl-carrier protein] <=> trans-Dodec-2-enoyl-[acp]. (3R)-3-Hydroxydodecanoyl-[acyl-carrier protein] <=> trans-Dodec-2-enoyl-[acp] + H2O (R04965, EC 4.2.1.59). Catalysed by 3-hydroxyacyl-[acyl-carrier protein] dehydratase / trans-2-decenoyl-[acyl-carrier protein] isomerase: fabA; 3-hydroxyacyl-[acyl-carrier-protein] dehydratase: fabZ.
20) trans-Dodec-2-enoyl-[acp] <=> Dodecanoyl-[acyl-carrier protein]. Dodecanoyl-[acyl-carrier protein] + NAD+ <=> trans-Dodec-2-enoyl-[acp] + NADH + H+ (R04724, EC 1.3.1.9). Catalysed by enoyl-[acyl-carrier protein] reductase I: fabI. Alternatively: Dodecanoyl-[acyl-carrier protein] + NADP+ <=> trans-Dodec-2-enoyl-[acp] + NADPH + H+ (R04725, EC 1.3.1.10). Catalysed by enoyl-[acyl-carrier protein] reductase I: fabI.
21) Dodecanoyl-[acyl-carrier protein] + Malonyl-[acyl-carrier protein] => 3-Oxotetradecanoyl-[acp]. Dodecanoyl-[acyl-carrier protein] + Malonyl-[acyl-carrier protein] <=> 3-Oxotetradecanoyl-[acp] + CO2 + Acyl-carrier protein (R04726, EC 2.3.1.41). Catalysed by 3-oxoacyl-[acyl-carrier-protein] synthase I: ORY85_08185, fabB.
22) 3-Oxotetradecanoyl-[acp] <=> (3R)-3-Hydroxytetradecanoyl-[acyl-carrier protein]. (3R)-3-Hydroxytetradecanoyl-[acyl-carrier protein] + NADP+ <=> 3-Oxotetradecanoyl-[acp] + NADPH + H+ (R04566, EC 1.1.1.100). Catalysed by 3-oxoacyl-[acyl-carrier protein] reductase: fabG.
23) (3R)-3-Hydroxytetradecanoyl-[acyl-carrier protein] <=> trans-Tetradec-2-enoyl-[acp]. (3R)-3-Hydroxytetradecanoyl-[acyl-carrier protein] <=> trans-Tetradec-2-enoyl-[acp] + H2O (R04568, EC 4.2.1.59). Catalysed by 3-hydroxyacyl-[acyl-carrier protein] dehydratase / trans-2-decenoyl-[acyl-carrier protein] isomerase: fabA; 3-hydroxyacyl-[acyl-carrier-protein] dehydratase: fabZ.
24) trans-Tetradec-2-enoyl-[acp] <=> Tetradecanoyl-[acp]. Tetradecanoyl-[acp] + NAD+ <=> trans-Tetradec-2-enoyl-[acp] + NADH + H+ (R04966, EC 1.3.1.9). Catalysed by enoyl-[acyl-carrier protein] reductase I: fabI. Alternatively: Tetradecanoyl-[acp] + NADP+ <=> trans-Tetradec-2-enoyl-[acp] + NADPH + H+ (R04967, EC 1.3.1.10). Catalysed by enoyl-[acyl-carrier protein] reductase I: fabI.
25) Tetradecanoyl-[acp] + Malonyl-[acyl-carrier protein] => 3-Oxohexadecanoyl-[acp]. Tetradecanoyl-[acp] + Malonyl-[acyl-carrier protein] <=> 3-Oxohexadecanoyl-[acp] + CO2 + Acyl-carrier protein (R04968, EC 2.3.1.41). Catalysed by 3-oxoacyl-[acyl-carrier-protein] synthase I: ORY85_08185, fabB.
26) 3-Oxohexadecanoyl-[acp] <=> (3R)-3-Hydroxypalmitoyl-[acyl-carrier protein]. (3R)-3-Hydroxypalmitoyl-[acyl-carrier protein] + NADP+ <=> 3-Oxohexadecanoyl-[acp] + NADPH + H+ (R04543, EC 1.1.1.100). Catalysed by 3-oxoacyl-[acyl-carrier protein] reductase: fabG.
27) (3R)-3-Hydroxypalmitoyl-[acyl-carrier protein] <=> trans-Hexadec-2-enoyl-[acp]. (3R)-3-Hydroxypalmitoyl-[acyl-carrier protein] <=> trans-Hexadec-2-enoyl-[acp] + H2O (R04544, EC 4.2.1.59). Catalysed by 3-hydroxyacyl-[acyl-carrier protein] dehydratase / trans-2-decenoyl-[acyl-carrier protein] isomerase: fabA; 3-hydroxyacyl-[acyl-carrier-protein] dehydratase: fabZ.
28) trans-Hexadec-2-enoyl-[acp] <=> Hexadecanoyl-[acp]. Hexadecanoyl-[acp] + NAD+ <=> trans-Hexadec-2-enoyl-[acp] + NADH + H+ (R04969, EC 1.3.1.9). Catalysed by enoyl-[acyl-carrier protein] reductase I: fabI. Alternatively: Hexadecanoyl-[acp] + NADP+ <=> trans-Hexadec-2-enoyl-[acp] + NADPH + H+ (R04970, EC 1.3.1.10). Catalysed by enoyl-[acyl-carrier protein] reductase I: fabI.

Further reactions
  Acetyl-CoA <=> Malonyl-CoA. ATP + Acetyl-CoA + HCO3- <=> ADP + Orthophosphate + Malonyl-CoA (R00742, EC 6.4.1.2). Catalysed by acetyl-CoA carboxylase, biotin carboxylase subunit: accC (ORY85_08570); acetyl-CoA carboxylase carboxyl transferase subunit beta: accD (ORY85_00815); acetyl-CoA carboxylase biotin carboxyl carrier protein: accB (ORY85_08575).
  Malonyl-CoA => Malonyl-[acyl-carrier protein]. Malonyl-CoA + Acyl-carrier protein <=> CoA + Malonyl-[acyl-carrier protein] (R01626, EC 2.3.1.39). Catalysed by [acyl-carrier-protein] S-malonyltransferase: fabD (ORY85_05925).
  Acyl-[acyl-carrier protein] + Malonyl-[acyl-carrier protein] => 3-Oxoacyl-[acyl-carrier protein]. Acyl-[acyl-carrier protein] + Malonyl-[acyl-carrier protein] <=> 3-Oxoacyl-[acyl-carrier protein] + CO2 + Acyl-carrier protein (R02768, EC 2.3.1.41). Catalysed by 3-oxoacyl-[acyl-carrier-protein] synthase I: ORY85_08185, fabB.
  3-Oxoacyl-[acyl-carrier protein] <=> (3R)-3-Hydroxyacyl-[acyl-carrier protein]. (3R)-3-Hydroxyacyl-[acyl-carrier protein] + NADP+ <=> 3-Oxoacyl-[acyl-carrier protein] + NADPH + H+ (R02767, EC 1.1.1.100). Catalysed by 3-oxoacyl-[acyl-carrier protein] reductase: fabG.
  (3R)-3-Hydroxyacyl-[acyl-carrier protein] <=> trans-2,3-Dehydroacyl-[acyl-carrier protein]. (3R)-3-Hydroxyacyl-[acyl-carrier protein] <=> trans-2,3-Dehydroacyl-[acyl-carrier protein] + H2O (R10208, EC 4.2.1.59). Catalysed by 3-hydroxyacyl-[acyl-carrier protein] dehydratase / trans-2-decenoyl-[acyl-carrier protein] isomerase: fabA; 3-hydroxyacyl-[acyl-carrier-protein] dehydratase: fabZ.
  trans-2,3-Dehydroacyl-[acyl-carrier protein] <=> Acyl-[acyl-carrier protein]. Acyl-[acyl-carrier protein] + NAD+ <=> trans-2,3-Dehydroacyl-[acyl-carrier protein] + NADH + H+ (R01403, EC 1.3.1.9). Catalysed by enoyl-[acyl-carrier protein] reductase I: fabI.
  trans-2,3-Dehydroacyl-[acyl-carrier protein] <=> Acyl-[acyl-carrier protein]. Acyl-[acyl-carrier protein] + NADP+ <=> trans-2,3-Dehydroacyl-[acyl-carrier protein] + NADPH + H+ (R01404, EC 1.3.1.10). Catalysed by enoyl-[acyl-carrier protein] reductase I: fabI.
  Hexadecanoyl-[acp] + Malonyl-[acyl-carrier protein] => 3-Oxostearoyl-[acp]. Hexadecanoyl-[acp] + Malonyl-[acyl-carrier protein] <=> 3-Oxostearoyl-[acp] + Acyl-carrier protein + CO2 (R07762, EC 2.3.1.41). Catalysed by 3-oxoacyl-[acyl-carrier-protein] synthase I: ORY85_08185, fabB.
  3-Oxostearoyl-[acp] <=> (3R)-3-Hydroxyoctadecanoyl-[acyl-carrier protein]. 3-Oxostearoyl-[acp] + NADPH + H+ <=> (3R)-3-Hydroxyoctadecanoyl-[acyl-carrier protein] + NADP+ (R07763, EC 1.1.1.100). Catalysed by 3-oxoacyl-[acyl-carrier protein] reductase: fabG.
  (3R)-3-Hydroxyoctadecanoyl-[acyl-carrier protein] <=> (2E)-Octadecenoyl-[acp]. (3R)-3-Hydroxyoctadecanoyl-[acyl-carrier protein] <=> (2E)-Octadecenoyl-[acp] + H2O (R07764, EC 2.3.1.-, 4.2.1.-). Catalysed by 3-hydroxyacyl-[acyl-carrier-protein] dehydratase: fabZ.
  (2E)-Octadecenoyl-[acp] <=> Octadecanoyl-[acyl-carrier protein]. (2E)-Octadecenoyl-[acp] + NADH + H+ <=> Octadecanoyl-[acyl-carrier protein] + NAD+ (R07765, EC 1.3.1.9). Catalysed by enoyl-[acyl-carrier protein] reductase I: fabI.
  trans-Dec-2-enoyl-[acp] <=> cis-Dec-3-enoyl-[acp] (R07639, EC 5.3.3.14). Catalysed by 3-hydroxyacyl-[acyl-carrier protein] dehydratase / trans-2-decenoyl-[acyl-carrier protein] isomerase: fabA.

Modules complete in this genome
  Fatty acid biosynthesis, elongation (M00083)
